EMBL GEMs Pseudoduganella violaceinigra DSM 15887: Inorganic Ion Transport and Metabolism
Organism: Pseudoduganella violaceinigra DSM 15887
36 reactions and 28 genes.
The model file names no subsystems; reactions are grouped by the subsystem or pathway that their identifiers have in BiGG, VMH, KEGG or MetaCyc, so a group may be only a fragment of its pathway.

1. Chloride transport out via proton antiport (2:1) (periplasm) (CLt3_2pp)
   H+ [cytosol] + 2 Chloride [periplasm] -> 2 Chloride [cytosol] + H+ [periplasm]
   Genes: WP_028102432.1

2. Cuprous Oxidase (Cu+1) (CU1Opp), EC 1.16.3
   4 Cu+ + 4 H+ + O2 -> 4 Cu2+ + 2 H2O  (periplasm)
   Genes: WP_028102431.1

3. Copper transport in via permease (no H+) (CU2tpp)
   Cu2+ [periplasm] -> Cu2+ [cytosol]
   Genes: WP_028103894.1

4. Enterochelin Esterase (ENTERES), EC 3.1.1
   Enterochelin + 3 H2O -> 3 2,3-dihydroxybenzoylserine + 3 H+  (cytosol)
   Genes: WP_051294122.1

5. Glycosyl transferase (ENTERGLCT1)
   Enterochelin + UDPglucose -> H+ + UDP + Enterobactin monoglycosylated  (cytosol)

6. Glycosyl transferase (ENTERGLCT2)
   UDPglucose + Enterobactin monoglycosylated -> H+ + UDP + Salmochelin-S4  (cytosol)

7. FMNH2-dependent monooxygenase (methanesulfonate) (FDMO2), EC 1.14.14.5
   Reduced FMN + Methanesulfonate + O2 -> Formaldehyde + FMN + H+ + H2O + Sulfite  (cytosol)

8. FMNH2-dependent monooxygenase (butanesulfonate) (FDMO4), EC 1.14.14.5
   Butanesulfonate + Reduced FMN + O2 -> Butanal + FMN + H+ + H2O + Sulfite  (cytosol)

9. Iron (II) transport via ABC system (periplasm) (FE2abcpp)
   ATP [cytosol] + H2O [cytosol] + Fe2+ [periplasm] -> ADP [cytosol] + Fe2+ [cytosol] + H+ [cytosol] + Phosphate [cytosol]
   Genes: WP_028100747.1 or WP_028102132.1 or WP_028104429.1

10. Iron (+2) transport in via permease (no H+) (FE2tpp)
   Fe2+ [periplasm] -> Fe2+ [cytosol]
   Genes: WP_028103894.1

11. Enterochelin transport (secretion periplasm) (FEENTERtex)
   Enterochelin [periplasm] + H+ [periplasm] -> H+ [cytosol] + Enterochelin [extracellular space]
   Genes: WP_028102129.1 or WP_028103803.1

12. Ferroxidase (FEROpp), EC 1.16.3.1
   4 Fe2+ + 4 H+ + O2 -> 4 Fe3+ + 2 H2O  (periplasm)
   Genes: WP_028102431.1

13. Magnesium (+2) transport in via diffusion (MG2tpp)
   Magnesium [periplasm] -> Magnesium [cytosol]
   Genes: WP_028104571.1

14. Magnesium (Mg+2) ABC transporter (ubtake, periplasm) (MG2uabcpp), EC 3.6.3.2
   ATP [cytosol] + H2O [cytosol] + Magnesium [periplasm] -> ADP [cytosol] + H+ [cytosol] + Magnesium [cytosol] + Phosphate [cytosol]
   Genes: WP_028103326.1

15. Molybdate transport via ABC system (periplasm) (MOBDabcpp), EC 3.6.3.29
   ATP [cytosol] + H2O [cytosol] + Molybdate [periplasm] -> ADP [cytosol] + H+ [cytosol] + Molybdate [cytosol] + Phosphate [cytosol]
   Genes: WP_028101833.1 and WP_028101844.1 and WP_028101845.1 and WP_083941018.1

16. Sodium transport out via proton antiport (cytoplasm to periplasm) (NAt3pp)
   Sodium [cytosol] + H+ [periplasm] -> H+ [cytosol] + Sodium [periplasm]
   Genes: WP_083941095.1

17. Ammonia reversible transport (periplasm) (NH4tpp)
   Ammonium [periplasm] <-> Ammonium [cytosol]
   Genes: WP_028102385.1 (can also be spontaneous)

18. O2 transport via diffusion (periplasm) (O2tpp)
   O2 [periplasm] <-> O2 [cytosol]
   Genes: none (spontaneous)

19. Phosphate reversible transport via symport (periplasm) (PIt2rpp)
   H+ [periplasm] + Phosphate [periplasm] <-> H+ [cytosol] + Phosphate [cytosol]
   Genes: WP_028104939.1

20. Phosphate transport via ABC system (uptake, periplasm) (PIuabcpp), EC 3.6.3.27
   ATP [cytosol] + H2O [cytosol] + Phosphate [periplasm] -> ADP [cytosol] + H+ [cytosol] + 2 Phosphate [cytosol]
   Genes: WP_028103803.1 and WP_035374830.1 and WP_051293965.1 and WP_083941211.1

21. Salmochelin S4 transport secretion periplasm (SALCHS4tex)
   H+ [periplasm] + Salmochelin-S4 [periplasm] -> H+ [cytosol] + Salmochelin-S4 [extracellular space]

22. Sulfate transport via ABC system (periplasm) (SULabcpp), EC 3.6.3.25
   ATP [cytosol] + H2O [cytosol] + Sulfate [periplasm] -> ADP [cytosol] + H+ [cytosol] + Phosphate [cytosol] + Sulfate [cytosol]
   Genes: WP_028101833.1 and WP_028101844.1 and WP_028101845.1 and WP_083941018.1

23. Thiosulfate transport via ABC system (periplasm) (TSULabcpp), EC 3.6.3.25
   ATP [cytosol] + H2O [cytosol] + Thiosulfate [periplasm] -> ADP [cytosol] + H+ [cytosol] + Phosphate [cytosol] + Thiosulfate [cytosol]
   Genes: WP_028101833.1 and WP_028101844.1 and WP_028101845.1 and WP_083941018.1

24. Cadmium (Cd+2) transport out via proton antiport (periplasm) (CD2t3pp)
   Cadmium [cytosol] + H+ [periplasm] -> H+ [cytosol] + Cadmium [periplasm]
   Genes: WP_028101209.1

25. Cadmium (+2) transport in via permease (no H+) (CD2tpp)
   Cadmium [periplasm] -> Cadmium [cytosol]
   Genes: WP_028103894.1

26. Cobalt (Co+2) transport out via proton antiport (periplasm) (COBALT2t3pp)
   Co2+ [cytosol] + H+ [periplasm] -> H+ [cytosol] + Co2+ [periplasm]
   Genes: WP_028101209.1

27. Cobalt transport in via permease (no H+) (COBALT2tpp)
   Co2+ [periplasm] -> Co2+ [cytosol]
   Genes: WP_028103894.1 or WP_028104571.1

28. Potassium ABC transporter (periplasm) (Kabcpp), EC 3.6.3.12
   ATP [cytosol] + H2O [cytosol] + Potassium [periplasm] -> ADP [cytosol] + H+ [cytosol] + Potassium [cytosol] + Phosphate [cytosol]
   Genes: WP_028104512.1 and WP_028104514.1 and WP_051294102.1

29. Potassium transport out via proton antiport (periplasm) (Kt3pp)
   Potassium [cytosol] + H+ [periplasm] -> H+ [cytosol] + Potassium [periplasm]
   Genes: WP_028101594.1 or WP_028103283.1 or WP_083941095.1

30. Potassium transport in via proton symport (periplasm) (Kt2pp)
   H+ [periplasm] + Potassium [periplasm] -> H+ [cytosol] + Potassium [cytosol]
   Genes: WP_028103315.1

31. Manganese (Mn+2) transport out via proton antiport (periplasm) (MN2t3pp)
   Mn2+ [cytosol] + H+ [periplasm] -> H+ [cytosol] + Mn2+ [periplasm]
   Genes: WP_028101209.1

32. Manganese transport in via permease (no H+) (MN2tpp)
   Mn2+ [periplasm] -> Mn2+ [cytosol]
   Genes: WP_028103894.1

33. Nickle (Ni+2) transport out via proton antiport (periplasm) (NI2t3pp)
   Nickel [cytosol] + H+ [periplasm] -> H+ [cytosol] + Nickel [periplasm]
   Genes: WP_028101209.1

34. Nickel (+2) transport in via permease (no H+) (NI2tpp)
   Nickel [periplasm] -> Nickel [cytosol]
   Genes: WP_028104571.1

35. Zinc (Zn+2) transport out via proton antiport (periplasm) (ZN2t3pp)
   Zinc [cytosol] + H+ [periplasm] -> H+ [cytosol] + Zinc [periplasm]
   Genes: WP_028101209.1

36. Zinc transport in via permease (no H+) (ZN2tpp)
   Zinc [periplasm] -> Zinc [cytosol]
   Genes: WP_028103894.1

Genes: WP_028101209.1, WP_028103894.1, WP_028102432.1, WP_028104571.1, WP_028102431.1, WP_051294122.1, WP_028100747.1, WP_028102132.1, WP_028104429.1, WP_028102129.1, WP_028103803.1, WP_028104512.1, WP_028104514.1, WP_051294102.1, WP_028103315.1, WP_028101594.1, WP_028103283.1, WP_083941095.1, WP_028103326.1, WP_028101833.1, WP_028101844.1, WP_028101845.1, WP_083941018.1, WP_028102385.1, WP_028104939.1, WP_035374830.1, WP_051293965.1, WP_083941211.1